Lipoprotein biosynthesis (diacylglyceryl transfer) in Faecalibacillus intestinalis

Class: Protein modification. Proteins placed by automatic annotation (unreviewed entries).

Member: phosphatidylglycerol--prolipoprotein diacylglyceryl transferase (EC 2.5.1.145). Genes: lgt (C7U54_10920, A0A2T3FWF9)
  L-cysteinyl-[prolipoprotein] + a 1,2-diacyl-sn-glycero-3-phospho-(1'-sn-glycerol) = an S-1,2-diacyl-sn-glyceryl-L-cysteinyl-[prolipoprotein] + sn-glycerol 1-phosphate + H(+) [RHEA:56712]
